A KEGG organism pathway
Organism: Pristimantibacillus lignocellulolyticus (Prokaryotes > Bacteria > Bacilli > Pristimantibacillus)
Projected from a reference pathway through KEGG orthologs, so not all of it need apply to this organism.

## Reaction sequence 1
1. D-Glyceraldehyde 3-phosphate + Pyruvate <=> 1-Deoxy-D-xylulose 5-phosphate. Pyruvate + D-Glyceraldehyde 3-phosphate <=> 1-Deoxy-D-xylulose 5-phosphate + CO2 (R05636, EC 2.2.1.7). Catalysed by 1-deoxy-D-xylulose-5-phosphate synthase: dxs (NAG76_20900).
2. 1-Deoxy-D-xylulose 5-phosphate => 2-C-Methyl-D-erythritol 4-phosphate. 2-C-Methyl-D-erythritol 4-phosphate + NADP+ <=> 1-Deoxy-D-xylulose 5-phosphate + NADPH + H+ (R05688, EC 1.1.1.267). Catalysed by 1-deoxy-D-xylulose-5-phosphate reductoisomerase: NAG76_16620.
3. 2-C-Methyl-D-erythritol 4-phosphate => 4-(Cytidine 5'-diphospho)-2-C-methyl-D-erythritol. 2-C-Methyl-D-erythritol 4-phosphate + CTP <=> 4-(Cytidine 5'-diphospho)-2-C-methyl-D-erythritol + Diphosphate (R05633, EC 2.7.7.60). Catalysed by 2-C-methyl-D-erythritol 4-phosphate cytidylyltransferase: ispD (NAG76_08020).
4. 4-(Cytidine 5'-diphospho)-2-C-methyl-D-erythritol => 2-Phospho-4-(cytidine 5'-diphospho)-2-C-methyl-D-erythritol. 4-(Cytidine 5'-diphospho)-2-C-methyl-D-erythritol + ATP <=> 2-Phospho-4-(cytidine 5'-diphospho)-2-C-methyl-D-erythritol + ADP (R05634, EC 2.7.1.148). Catalysed by 4-diphosphocytidyl-2-C-methyl-D-erythritol kinase: ispE (NAG76_07010).
5. 2-Phospho-4-(cytidine 5'-diphospho)-2-C-methyl-D-erythritol => 2-C-Methyl-D-erythritol 2,4-cyclodiphosphate. 2-Phospho-4-(cytidine 5'-diphospho)-2-C-methyl-D-erythritol <=> 2-C-Methyl-D-erythritol 2,4-cyclodiphosphate + CMP (R05637, EC 4.6.1.12). Catalysed by 2-C-methyl-D-erythritol 2,4-cyclodiphosphate synthase: ispF (NAG76_08025).
6. 2-C-Methyl-D-erythritol 2,4-cyclodiphosphate => 1-Hydroxy-2-methyl-2-butenyl 4-diphosphate. 2-C-Methyl-D-erythritol 2,4-cyclodiphosphate + 2 Reduced ferredoxin <=> 1-Hydroxy-2-methyl-2-butenyl 4-diphosphate + H2O + 2 Oxidized ferredoxin (R08689, EC 1.17.7.1). Catalysed by (E)-4-hydroxy-3-methylbut-2-enyl-diphosphate synthase: ispG (NAG76_13585). Alternatively: 1-Hydroxy-2-methyl-2-butenyl 4-diphosphate + H2O + Oxidized flavodoxin <=> 2-C-Methyl-D-erythritol 2,4-cyclodiphosphate + Reduced flavodoxin (R10859, EC 1.17.7.3). Catalysed by (E)-4-hydroxy-3-methylbut-2-enyl-diphosphate synthase: ispG.
7. 1-Hydroxy-2-methyl-2-butenyl 4-diphosphate => Isopentenyl diphosphate. 1-Hydroxy-2-methyl-2-butenyl 4-diphosphate + 2 Reduced ferredoxin + 2 H+ <=> Isopentenyl diphosphate + 2 Oxidized ferredoxin + H2O (R05884, EC 1.17.7.4). Catalysed by 4-hydroxy-3-methylbut-2-en-1-yl diphosphate reductase: NAG76_00230.
8. Isopentenyl diphosphate <=> Dimethylallyl diphosphate (R01123, EC 5.3.3.2). Catalysed by isopentenyl-diphosphate Delta-isomerase: fni (NAG76_13445).

## Reaction sequence 2
1. Dimethylallyl diphosphate + Isopentenyl diphosphate => Geranyl diphosphate. Dimethylallyl diphosphate + Isopentenyl diphosphate <=> Diphosphate + Geranyl diphosphate (R01658, EC 2.5.1.1). Catalysed by geranylgeranyl diphosphate synthase, type II: NAG76_20905.
2. Geranyl diphosphate + Isopentenyl diphosphate => trans,trans-Farnesyl diphosphate. Geranyl diphosphate + Isopentenyl diphosphate <=> Diphosphate + trans,trans-Farnesyl diphosphate (R02003, EC 2.5.1.10). Catalysed by geranylgeranyl diphosphate synthase, type II: NAG76_20905.
3. trans,trans-Farnesyl diphosphate + Isopentenyl diphosphate => Geranylgeranyl diphosphate. trans,trans-Farnesyl diphosphate + Isopentenyl diphosphate <=> Diphosphate + Geranylgeranyl diphosphate (R02061, EC 2.5.1.29). Catalysed by geranylgeranyl diphosphate synthase, type II: NAG76_20905.

## Further reactions
* Acetyl-CoA <=> Acetoacetyl-CoA. 2 Acetyl-CoA <=> CoA + Acetoacetyl-CoA (R00238, EC 2.3.1.9). Catalysed by acetyl-CoA C-acetyltransferase: NAG76_18040.
* 1-Hydroxy-2-methyl-2-butenyl 4-diphosphate => Dimethylallyl diphosphate. Dimethylallyl diphosphate + 2 Oxidized ferredoxin + H2O <=> 1-Hydroxy-2-methyl-2-butenyl 4-diphosphate + 2 Reduced ferredoxin + 2 H+ (R08210, EC 1.17.7.4). Catalysed by 4-hydroxy-3-methylbut-2-en-1-yl diphosphate reductase: NAG76_00230.
* trans,trans-Farnesyl diphosphate => di-trans,poly-cis-Undecaprenyl diphosphate. trans,trans-Farnesyl diphosphate + 8 Isopentenyl diphosphate <=> di-trans,poly-cis-Undecaprenyl diphosphate + 8 Diphosphate (R06447, EC 2.5.1.31). Catalysed by undecaprenyl diphosphate synthase: NAG76_16610.
* trans,trans-Farnesyl diphosphate => all-trans-Heptaprenyl diphosphate. trans,trans-Farnesyl diphosphate + 4 Isopentenyl diphosphate <=> all-trans-Heptaprenyl diphosphate + 4 Diphosphate (R09247, EC 2.5.1.30). Catalysed by heptaprenyl diphosphate synthase component 2: NAG76_20240.

This pathway is Terpenoid backbone biosynthesis - Pristimantibacillus lignocellulolyticus.
KEGG pathway plig00900
Class: Metabolism > Metabolism of terpenoids and polyketides

## Modules complete in this genome
* C10-C20 isoprenoid biosynthesis, bacteria (M00364)
* C5 isoprenoid biosynthesis, non-mevalonate pathway (M00096)
